Organism: Aegilops tauschii
Source: MapMan bin assignment (PLAZA 5.0)

Subgroup 1 (8):
AET2Gv20785300, AET2Gv20866200, AET3Gv20299500, AET5Gv20730400, AET6Gv20371100, AET6Gv20571800, AET6Gv20624600, AET7Gv20938200

Subgroup 2 (14):
AET2Gv20239500, AET2Gv20794300, AET4Gv20437700, AET6Gv20305800, AET6Gv20388100, AET6Gv20580900, AET6Gv20721800, AET6Gv20726800, AET6Gv20735000, AET7Gv20520900, AET7Gv20547200, AET7Gv20645600, AET7Gv20782600, AET7Gv21020300

GATA trancription families (25):
AET1Gv20253300 AET1Gv20371400 AET1Gv20553300 AET1Gv20817600 AET2Gv20865800 AET2Gv20874800 AET2Gv21146800 AET2Gv21305000 AET2Gv21305100 AET3Gv20586700 AET3Gv20657900 AET4Gv20042400 AET4Gv20133900 AET4Gv20205200 AET4Gv20740900 AET4Gv20847300 AET5Gv20073700 AET5Gv20333400 AET5Gv21135800 AET6Gv20307300 AET6Gv20463900 AET6Gv20624400 AET6Gv20921600 AET7Gv20893200 AET7Gv21025700

Subgroup 4 (7):
AET0Gv20002000 AET1Gv20426900 AET2Gv20560700 AET2Gv20860100 AET5Gv20089700 AET5Gv20870200 AET6Gv20621800

Subgroup 5 (29):
AET1Gv20442100, AET1Gv20661900, AET1Gv20805200, AET2Gv20201800, AET2Gv20483700, AET2Gv20893800, AET2Gv21232900, AET2Gv21233100, AET2Gv21233200, AET3Gv20234600, AET3Gv20428200, AET3Gv20650300, AET3Gv20697000, AET3Gv20841800, AET3Gv21242400, AET3Gv21242700, AET3Gv21257600, AET4Gv20168600, AET4Gv20529200, AET4Gv20696000, AET5Gv20225200, AET5Gv20396700, AET5Gv20594200, AET5Gv20928600, AET5Gv21109100,
AET6Gv20658900, AET6Gv20693000, AET6Gv20723900, AET7Gv20535300

MapMan bin: RNA biosynthesis > transcriptional regulation > C2C2 transcription factor superfamily
Identifier: 15.5.1
Parent bin: RNA biosynthesis > transcriptional regulation
Child terms with annotated genes: RNA biosynthesis > transcriptional regulation > C2C2 transcription factor superfamily > transcription factor (BBX-DBB) (8); RNA biosynthesis > transcriptional regulation > C2C2 transcription factor superfamily > transcription factor (BBX-CO) (14); RNA biosynthesis > transcriptional regulation > C2C2 transcription factor superfamily > GATA trancription factor families (25); RNA biosynthesis > transcriptional regulation > C2C2 transcription factor superfamily > transcription factor (YABBY) (7); RNA biosynthesis > transcriptional regulation > C2C2 transcription factor superfamily > transcription factor (DOF) (29)
